A KEGG organism pathway
Organism: Chlorobium phaeovibrioides (Prokaryotes > Bacteria > Chlorobiota > Chlorobium)
Genes are placed on KEGG's reference pathway by orthology. The organism may not use every step.

[Genes]
  Cvib_1605: DNA-directed RNA polymerase subunit beta [K03043; EC 2.7.7.6]
  Cvib_1604: DNA-directed RNA polymerase subunit beta' [K03046; EC 2.7.7.6]
  Cvib_0273: DNA-directed RNA polymerase subunit alpha [K03040; EC 2.7.7.6]

Name of this pathway: RNA polymerase - Chlorobium phaeovibrioides
KEGG pathway pvi03020
Class: Genetic Information Processing > Transcription
